MapMan bin: minor CHO metabolism > misc
Species: Eucalyptus grandis
Database: MapMan bin assignment (MapMan 3, Phytozome 201)
Identifier: 3.99.1004
Parent bin: minor CHO metabolism > misc

Genes assigned to this bin (1):
- 3-deoxyglucose
